A KEGG organism pathway
Organism: Wolbachia endosymbiont of Aedes albopictus (Prokaryotes > Bacteria > Alphaproteobacteria > Wolbachia)
Derived from the reference map by orthology, which does not show that the pathway is active here.

## Genes
  nth (NHG98_05945): endonuclease III [K10773; EC 3.2.2.-, 4.2.99.18]
  NHG98_04750: DNA-3-methyladenine glycosylase [K03652; EC 3.2.2.21]
  mutM (NHG98_04835): bifunctional DNA-formamidopyrimidine glycosylase/DNA-(apurinic or apyrimidinic site) lyase [K10563; EC 3.2.2.23, 4.2.99.18]
  NHG98_05430: uracil-DNA glycosylase [K21929; EC 3.2.2.27]
  NHG98_02115: exodeoxyribonuclease III [K01142; EC 3.1.11.2]
  recJ (NHG98_05895): single-stranded-DNA-specific exonuclease RecJ [K07462; EC 3.1.-.-]
  ligA (NHG98_03505): NAD-dependent DNA ligase LigA [K01972; EC 6.5.1.2]

Name of this pathway: Base excision repair - Wolbachia endosymbiont of Aedes albopictus
KEGG pathway weq03410
Class: Genetic Information Processing > Replication and repair

Base excision repair (BER) is the predominant DNA damage repair pathway for the processing of small base lesions, derived from oxidation and alkylation damages. BER is normally defined as DNA repair initiated by lesion-specific DNA glycosylases and completed by either of the two sub-pathways: short-patch BER where only one nucleotide is replaced and long-patch BER where 2-13 nucleotides are replaced. Each sub-pathway of BER relies on the formation of protein complexes that assemble at the site of the DNA lesion and facilitate repair in a coordinated fashion. This process of complex formation appears to provide an increase in specificity and efficiency to the BER pathway, thereby facilitating the maintenance of genome integrity by preventing the accumulation of highly toxic repair intermediates.
